A KEGG organism pathway
Organism: Zhongshania aliphaticivorans (Prokaryotes > Bacteria > other Gammaproteobacteria > Zhongshania)
The steps and any description are KEGG's general ones. This genome's genes are matched to them by orthology.
Only part of this genome's gene assignments is listed here.

## Genes
* AZF00_04350: serine acetyltransferase [K00640; EC 2.3.1.30]
* AZF00_15165: serine acetyltransferase [K00640; EC 2.3.1.30]
* AZF00_01070: undecaprenyl-phosphate glucose phosphotransferase [K03606; EC 2.7.8.31]

This pathway is Exopolysaccharide biosynthesis - Zhongshania aliphaticivorans.
KEGG pathway zal00543
Class: Metabolism > Glycan biosynthesis and metabolism

Extracellular polysaccharides or exopolysaccharides (EPS) are diverse macromolecules synthesized by microorganisms and secreted into the surrounding environment. Major parts of biofilms for bacterial communities are formed by exopolysaccharides, such as colonic acid, alginate, Psl polysaccharide, poly-N-acetyl-glucosamine and vibrio polysaccharide. Other examples of EPSs include amylovoran and stewartan in plant-pathogenic bacteria, as well as industrially used xanthan.
